A KEGG organism pathway
Organism: Loxodonta africana (African savanna elephant) (Eukaryotes > Animals > Mammals > Proboscidea)
Genes are placed on KEGG's reference pathway by orthology. The organism may not use every step.

## Interactions and regulation (reference wiring, genes placed by orthology)
  NFS1 activates MPST/TST.
  MPST/TST activates MOCS3.
  CTU1/100658969 [CTU1] activates CTU2.
  NFS1 activates MOCS3.
  URM1 activates MOCS3.
  MOCS2 binds MOCS3.

## Genes
  MPST (100669990): 3-mercaptopyruvate sulfurtransferase [K01011; EC 2.8.1.1, 2.8.1.2]
  TST (100670934): thiosulfate sulfurtransferase [K01011; EC 2.8.1.1, 2.8.1.2]
  MOCS2 (100665304): molybdopterin synthase catalytic subunit [K03635; EC 2.8.1.12]
  NFS1 (100669761): cysteine desulfurase, mitochondrial isoform X1 [K04487; EC 2.8.1.7]
  MOCS3 (100662236): adenylyltransferase and sulfurtransferase [K11996; EC 2.7.7.80, 2.8.1.11]
  URM1 (100654010): ubiquitin related modifier 1 [K12161]
  100658969: cytoplasmic tRNA 2-thiolation protein 1 [K14168; EC 2.7.7.-]
  CTU1 (100660369): cytoplasmic tRNA 2-thiolation protein 1 [K14168; EC 2.7.7.-]
  CTU2 (100674463): cytoplasmic tRNA 2-thiolation protein 2 [K14169]

This pathway is Sulfur relay system - Loxodonta africana (African savanna elephant).
KEGG pathway lav04122
Class: Genetic Information Processing > Folding, sorting and degradation

Ubiquitin and ubiquitin-like proteins (Ubls) are signalling messengers that control many cellular functions, such as cell proliferation, apoptosis, and DNA repair. It is suggested that Ub-protein modification evolved from prokaryotic sulfurtransfer systems. Molybdenum cofactor (Moco) and thiamin are sulfur-containing cofactors whose biosynthesis includes a key sulfur transfer step that uses unique sulfur carrier proteins, MoaD and ThiS. Ubiquitin, MoaD, and ThiS are all structurally related proteins whose C-termini are activated through adenylation by homologous E1-like enzymes. s2T biosynthesis may share similar chemistry with Moco and thiamin synthesis. In Saccharomyces cerevisiae, Urm1 and Uba4 function as part of a ubl protein conjugation system, though they have sequence homology to bacterial sulfur-transfer enzymes and the ability to function in sulfur transfer.
